A KEGG organism pathway
Organism: Pseudogemmatithrix spongiicola (Prokaryotes > Bacteria > Gemmatimonadota > Pseudogemmatithrix)
Derived from the reference map by orthology, which does not show that the pathway is active here.
Only part of this genome's gene assignments is listed here.

## Reactions
* Palmitoyl-CoA => Hexadecanoic acid. Palmitoyl-CoA + H2O <=> CoA + Hexadecanoic acid (R01274, EC 3.1.2.2, 3.1.2.-). Catalysed by acyl-CoA thioesterase I: Strain318_001971.

This pathway is Biosynthesis of unsaturated fatty acids - Pseudogemmatithrix spongiicola.
KEGG pathway pspc01040
Class: Metabolism > Lipid metabolism
